Organism: Marinobacter zhejiangensis. Proteins placed by automatic annotation (unreviewed entries).

Sub-pathway: malonyl-CoA from acetyl-CoA
Step 1 of 1: biotin carboxylase (EC 6.3.4.14). Genes: SAMN04487963_0149 (A0A1I4KXT2), SAMN04487963_2198 (A0A1I4Q6W6)
  N(6)-biotinyl-L-lysyl-[protein] + hydrogencarbonate + ATP = N(6)-carboxybiotinyl-L-lysyl-[protein] + ADP + phosphate + H(+) [RHEA:13501]
Step 1 of 1: acetyl-CoA carboxytransferase (EC 2.1.3.15). Genes: accA (SAMN04487963_2642, A0A1I4R9Z8), accD (SAMN04487963_2940, A0A1I4RTM0)
  N(6)-carboxybiotinyl-L-lysyl-[protein] + acetyl-CoA = N(6)-biotinyl-L-lysyl-[protein] + malonyl-CoA [RHEA:54728]

Pathway: malonyl-CoA biosynthesis (lipid metabolism) in Marinobacter zhejiangensis.
